Riboflavin metabolism in Magnetospira sp. QH-2
Subsystem of KBase model GCF_000968135.1, a genome-scale metabolic model of Magnetospira sp. QH-2. It holds 9 reactions and 6 genes.
The model file names no subsystems; reactions are grouped by the subsystem or pathway that their identifiers have in BiGG, VMH, KEGG or MetaCyc, so a group may be only a fragment of its pathway.

1. D-ribulose 5-phosphate formate-lyase (L-3,4-dihydroxybutan-2-one 4-phosphate-forming) (rxn05040_c0), EC 4.1.99.12
   D-Ribulose5-phosphate → Formate + H+ + 3-4-dihydroxy-2-butanone4-phosphate  (cytosol)
   Genes: MGMAQ_RS18190 and MGMAQ_RS09255

2. 5-amino-6-(D-ribitylamino)uracil butanedionetransferase (rxn03080_c0), EC 2.5.1.78
   4--1-D-Ribitylamino-5-aminouracil + 3-4-dihydroxy-2-butanone4-phosphate ⇌ 2 H2O + Phosphate + H+ + 6-7-Dimethyl-8--1-D-ribityllumazine  (cytosol)
   Genes: MGMAQ_RS09250

3. 6,7-Dimethyl-8-(1-D-ribityl)lumazine:6,7-dimethyl-8-(1-D-ribityl)lumazine 2,3-butanediyltransferase (rxn00048_c0), EC 2.5.1.9
   H+ + 2 6-7-Dimethyl-8--1-D-ribityllumazine → Riboflavin + 4--1-D-Ribitylamino-5-aminouracil  (cytosol)
   Genes: MGMAQ_RS09260

4. ATP:riboflavin 5'-phosphotransferase (rxn00392_c0), EC 2.7.1.26
   ATP + Riboflavin ⇌ ADP + FMN + H+  (cytosol)
   Genes: MGMAQ_RS01550

5. ATP:FMN adenylyltransferase (rxn00122_c0), EC 2.7.7.2
   ATP + FMN → PPi + FAD  (cytosol)
   Genes: MGMAQ_RS01550

6. GTP 7,8-8,9-dihydrolase (diphosphate-forming) (rxn00300_c0), EC 3.5.4.25
   3 H2O + GTP → PPi + Formate + 3 H+ + 2,5-Diamino-6-(5'-phosphoribosylamino)-4-pyrimidineone  (cytosol)
   Genes: MGMAQ_RS18190 and MGMAQ_RS09255

7. 2,5-Diamino-6-hydroxy-4-(5-phosphoribosylamino)-pyrimidine 2-aminohydrolase (rxn02475_c0), EC 3.5.4.26
   H2O + H+ + 2,5-Diamino-6-(5'-phosphoribosylamino)-4-pyrimidineone → NH3 + 5-Amino-6--5-phosphoribosylaminouracil  (cytosol)
   Genes: MGMAQ_RS09265

8. 5-amino-6-(5-phosphoribitylamino)uracil:NADP+ 1'-oxidoreductase (rxn02474_c0), EC 1.1.1.193
   NADP + 5-Amino-6--5-phosphoribitylaminouracil ⇌ NADPH + H+ + 5-Amino-6--5-phosphoribosylaminouracil  (cytosol)
   Genes: MGMAQ_RS09265

9. pyrimidine phosphatase (rxn05039_c0), EC 3.1.3.-, 3.1.3.104
   H2O + 5-Amino-6--5-phosphoribitylaminouracil → Phosphate + 4--1-D-Ribitylamino-5-aminouracil  (cytosol)

Genes: MGMAQ_RS18190, MGMAQ_RS09255, MGMAQ_RS01550, MGMAQ_RS09250, MGMAQ_RS09260, MGMAQ_RS09265